EMBL GEMs Chlamydia ibidis 10 1398 6: Vitamins and Cofactor Biosynthesis
Organism: Chlamydia ibidis 10 1398 6
3 reactions and 2 genes.
The model file names no subsystems; reactions are grouped by the subsystem or pathway that their identifiers have in BiGG, VMH, KEGG or MetaCyc, so a group may be only a fragment of its pathway.

1. Oxygen Independent coproporphyrinogen-III oxidase (CPPPGOAN2)
   2 S-Adenosyl-L-methionine + Coproporphyrinogen III + 2 NADPH + 2 Ferredoxin (oxidized form 4:2) => 2 CO2 + 2 5'-Deoxyadenosine + 2 H+ + 2 L-Methionine + 2 NADP+ + Protoporphyrinogen IX + 2 Ferredoxin (reduced form 4:2)  (cytosol)
   Genes: WP_020370035.1

2. Protoporphyrinogen oxidase (anaerobic, FAD) (PPPGO4)
   3 FAD + Protoporphyrinogen IX => 3 FADH2 + Protoporphyrin  (cytosol)
   Genes: WP_020370578.1

3. Hydroxymethylpyrimidine kinase (UTP) (HMPK3)
   4-Amino-5-hydroxymethyl-2-methylpyrimidine + UTP => 4-Amino-2-methyl-5-phosphomethylpyrimidine + H+ + UDP  (cytosol)